# RNA biosynthesis > RNA polymerase III-dependent transcription > TFIIIb transcription factor complex

Organism: Asparagus officinalis
Source: MapMan bin assignment (PLAZA 5.0)

RNA biosynthesis > RNA polymerase III-dependent transcription > TFIIIb transcription factor complex > component BRF1 (1):
- evm.TU.AsparagusV1_09.475.V1.1

RNA biosynthesis > RNA polymerase III-dependent transcription > TFIIIb transcription factor complex > component BDP1 (1):
evm.TU.AsparagusV1_01.2725.V1.1

Identifier: 15.4.3
Parent bin: RNA biosynthesis > RNA polymerase III-dependent transcription
Child terms with annotated genes: RNA biosynthesis > RNA polymerase III-dependent transcription > TFIIIb transcription factor complex > component BRF1 (1); RNA biosynthesis > RNA polymerase III-dependent transcription > TFIIIb transcription factor complex > component BDP1 (1)
